One subsystem of Gut microbiome atlas model msp_1277, a genome-scale metabolic model of unclassified Acidaminococcus (metagenomic species pangenome msp_1277): 7 reactions.
The model file names no subsystems; reactions are grouped by the subsystem or pathway that their identifiers have in BiGG, VMH, KEGG or MetaCyc, so a group may be only a fragment of its pathway.

reaction | equation | compartment | EC | gene rule | PMID
Isocitrate:NADP+ oxidoreductase (decarboxylating) | NADP + Isocitrate → NADPH + CO2 + 2-Oxoglutarate | cytosol | 1.1.1.42 | - | -
glutathione hydralase (periplasmic) | H2O + GSH ⇌ L-Glutamate + Cys-Gly | cytosol | 2.3.2.2, 3.4.11.4 | - | -
membrane alanyl aminopeptidase | H2O + Cys-Gly ⇌ Glycine + L-Cysteine | cytosol | 3.4.11.2, 3.4.11.1, 3.4.11.23, 3.4.13.3 | - | -
(5-Glutamyl)-peptide:amino-acid 5-glutamyltransferase | GSH + L-Amino acid ⇌ Cys-Gly + (5-L-Glutamyl)-L-amino acid | cytosol | 2.3.2.2 | - | -
S-adenosylmethioninamine:cadaverine 3-aminopropyltransferase | S-Adenosylmethioninamine + Cadaverine → H+ + 5-Methylthioadenosine + Aminopropylcadaverine | cytosol | 2.5.1.16 | - | -
2'-deoxyribonucleoside-diphosphate:tryparedoxin-disulfide | H2O + 2'-Deoxyribonucleoside diphosphate + Tryparedoxin disulfide → 2 H+ + Ribonucleoside diphosphate + Tryparedoxin | cytosol | 1.17.4.1 | - | -
2'-deoxyribonucleoside-diphosphate:trypanothione-disulfide | TSH + Ribonucleoside diphosphate → H2O + TSST + 2'-Deoxyribonucleoside diphosphate | cytosol | 1.17.4.1 | - | -

Subsystem: Glutathione metabolism